MapMan bin: Vesicle trafficking > multi-pathway trafficking regulation > clathrin coated vesicle (CCV) machinery > TPLATE cargo co-adaptor complex > component TPLATE
Species: Physcomitrium patens
Database: MapMan bin assignment (MapMan store resource 542)
Identifier: 22.5.1.7.1
Parent bin: Vesicle trafficking > multi-pathway trafficking regulation > clathrin coated vesicle (CCV) machinery > TPLATE cargo co-adaptor complex

Genes assigned to this bin (3):
- pp3c10_18980v3.1
- pp3c14_16610v3.1
- pp3c2_2820v3.1
